Organism: Desulfurispira natronophila. Proteins placed by automatic annotation (unreviewed entries).

Member: phenylacetate--CoA ligase (EC 6.2.1.30). Genes: HNR37_000454 (A0A7W7Y317), HNR37_002036 (A0A7W8DHT7)
  2-phenylacetate + ATP + CoA = phenylacetyl-CoA + AMP + diphosphate [RHEA:20956]

Pathway: phenylacetate degradation (aromatic compound metabolism) in Desulfurispira natronophila.
